hereditary Wilms' tumor
Mus musculus, Rat Genome Database disease ontology annotations

A nephroblastoma that results in either bilateral disease or a family history of Wilms' tumour.

Identifier: DOID:5183
Synonyms: hereditary Wilms' tumour; WT1
Parent terms: is a nephroblastoma
Child terms with annotated genes: Wilms Tumor 5 (1); Wilms Tumor 6 (1); Wilms Tumor 2 (1); Wilms Tumor 7 (1)
Evidence codes: ISO sequence orthology

Genes annotated directly (1):
- Ctr9 (CTR9 homolog, Paf1/RNA polymerase II complex component): ISO from ClinVar PMID:25741868

Further genes annotated to more specific terms (4):
- H19 (H19, imprinted maternally expressed transcript)
- Pou6f2 (POU domain, class 6, transcription factor 2)
- Rest (RE1-silencing transcription factor)
- Trim28 (tripartite motif-containing 28)
